# secondary metabolism > phenylpropanoids > lignin biosynthesis > C4H

Organism: Physcomitrium patens
Source: MapMan bin assignment (MapMan 3, cosmoss V1.6)

Genes assigned to this bin (6):
- Pp1s315_29V6.1
- Pp1s56_125V6.1
- Pp1s4_320V6.1
- Pp1s168_84V6.1
- Pp1s158_96V6.1
- Pp1s298_4V6.1

Identifier: 16.2.1.2
Parent bin: secondary metabolism > phenylpropanoids > lignin biosynthesis
